# Thyroid cancer - Eptesicus fuscus (big brown bat)
KEGG pathway efus05216
Organism: Eptesicus fuscus (big brown bat) (Eukaryotes > Animals > Mammals > Chiroptera)
Derived from the reference map by orthology, which does not show that the pathway is active here.
Class: Human Diseases > Cancer: specific types

Interactions and regulation (reference wiring, genes placed by orthology):
- RET/CCDC6/NCOA4 acts indirectly on HRAS/KRAS/NRAS.
- HRAS/KRAS/NRAS activates BRAF.
- BRAF activates MAP2K1/MAP2K2 by phosphorylation.
- MAP2K1/MAP2K2 activates MAPK1/MAPK3 by phosphorylation.
- NTRK1 group (NTRK1, TPM3, TPR, TFG) acts indirectly on HRAS/KRAS/NRAS.
- PPARG/PAX8 binds RXRA/RXRB/RXRG.
- TP53 has lost its interaction with CDKN1A, GADD45A/GADD45B/GADD45G, BAX, BAK1, DDB2 and POLK.
- CTNNB1 dissociates from 103284615 [CDH1].
- CTNNB1 activates TCF7 group (TCF7, TCF7L1, TCF7L2, LEF1).
- TCF7 group induces expression of MYC and CCND1.

Genes:
- CTNNB1 (103297942): catenin beta-1 [K02105]
- BAX (103297647): apoptosis regulator BAX isoform X1 [K02159]
- TCF7 (103286726): transcription factor 7 isoform X1 [K02620]
- HRAS (103302548): GTPase HRas isoform X1 [K02833]
- NTRK1 (103298850): high affinity nerve growth factor receptor [K03176; EC 2.7.10.1]
- POLK (103305339): DNA polymerase kappa [K03511; EC 2.7.7.7]
- BRAF (103294085): serine/threonine-protein kinase B-raf isoform X2 [K04365; EC 2.7.11.1]
- MAP2K1 (103283794): dual specificity mitogen-activated protein kinase kinase 1 isoform X2 [K04368; EC 2.7.12.2]
- MAP2K2 (103294231): dual specificity mitogen-activated protein kinase kinase 2 [K04369; EC 2.7.12.2]
- MAPK1 (103287001): mitogen-activated protein kinase 1 isoform X1 [K04371; EC 2.7.11.24]
- MAPK3 (103296283): mitogen-activated protein kinase 3 [K04371; EC 2.7.11.24]
- MYC (103292358): myc proto-oncogene protein [K04377]
- GADD45A (103284106): growth arrest and DNA damage-inducible protein GADD45 alpha isoform X1 [K04402]
- GADD45B (103294264): growth arrest and DNA damage-inducible protein GADD45 beta [K04402]
- GADD45G (103299999): growth arrest and DNA damage-inducible protein GADD45 gamma [K04402]
- TP53 (103296897): cellular tumor antigen p53 isoform X2 [K04451]
- TCF7L1 (103299070): transcription factor 7-like 1 [K04490]
- TCF7L2 (103288569): transcription factor 7-like 2 isoform X1 [K04491]
- LEF1 (103293875): lymphoid enhancer-binding factor 1 isoform X1 [K04492]
- CCND1 (103290903): G1/S-specific cyclin-D1 [K04503]
- RET (103292852): proto-oncogene tyrosine-protein kinase receptor Ret [K05126; EC 2.7.10.1]
- 103284615: cadherin-1 [K05689]
- CDKN1A (103295571): cyclin-dependent kinase inhibitor 1 [K06625]
- KRAS (103285154): GTPase KRas isoform X1 [K07827]
- NRAS (103291212): GTPase NRas [K07828]
- RXRA (103295987): retinoic acid receptor RXR-alpha isoform X1 [K08524]
- RXRB (103303031): retinoid X receptor beta [K08525]
- RXRG (103296499): retinoid X receptor gamma [K08526]
- PPARG (103295703): peroxisome proliferator-activated receptor gamma [K08530]
- CCDC6 (103289547): coiled-coil domain-containing protein 6 [K09288]
- NCOA4 (103292897): nuclear receptor coactivator 4 [K09289]
- TPM3 (103298926): tropomyosin alpha-3 chain isoform X2 [K09290]
- TPR (103290033): nucleoprotein TPR [K09291]
- TFG (103302609): protein TFG [K09292]
- PAX8 (103303244): paired box protein 8 [K09293]
- DDB2 (103291020): DNA damage-binding protein 2 [K10140]
- BAK1 (103303014): bcl-2 homologous antagonist/killer [K14021]
